# Degradation of flavonoids - Salmonella sp. SSDFZ69
KEGG pathway salz00946
Organism: Salmonella sp. SSDFZ69 (Prokaryotes > Bacteria > Enterobacteria > Salmonella)
The steps and any description are KEGG's general ones. This genome's genes are matched to them by orthology.
Class: Metabolism > Biosynthesis of other secondary metabolites

Reactions
Daidzin => Daidzein. Daidzin + H2O <=> Daidzein + beta-D-Glucose (R13051, EC 3.2.1.21). Catalysed by beta-glucosidase: bglX (EOS98_08135).
Genistin => Genistein. Genistin + H2O <=> Genistein + beta-D-Glucose (R13052, EC 3.2.1.21). Catalysed by beta-glucosidase: bglX.
Isoquercitrin => Quercetin. Isoquercitrin + H2O <=> Quercetin + beta-D-Glucose (R13065, EC 3.2.1.21). Catalysed by beta-glucosidase: bglX.
Naringenin 7-O-beta-D-glucoside => Naringenin. Naringenin 7-O-beta-D-glucoside + H2O <=> Naringenin + beta-D-Glucose (R13081, EC 3.2.1.21). Catalysed by beta-glucosidase: bglX.
